Organism: Photobacterium damselae subsp. damselae CIP 102761. Proteins placed by automatic annotation (unreviewed entries).

Sub-pathway: protein N(6)-(lipoyl)lysine from lipoate
Step 1 of 2: lipoate--protein ligase (EC 6.3.1.20). Genes: VDA_000886 (D0Z385)
  L-lysyl-[lipoyl-carrier protein] + (R)-lipoate + ATP = N(6)-[(R)-lipoyl]-L-lysyl-[lipoyl-carrier protein] + AMP + diphosphate + H(+) [RHEA:49288]

Pathway: protein lipoylation via exogenous pathway (protein modification) in Photobacterium damselae subsp. damselae CIP 102761.
